# Lipid metabolism > glycerolipid biosynthesis > phosphatidylcholine > choline homeostasis

Organism: Oryza sativa ssp. indica
Source: MapMan bin assignment (PLAZA 5.0)

Lipid metabolism > glycerolipid biosynthesis > phosphatidylcholine > choline homeostasis > phosphocholine phosphatase (3):
- OsR498G0101908400.01
- OsR498G0101475400.01
- OsR498G0203259700.01

Lipid metabolism > glycerolipid biosynthesis > phosphatidylcholine > choline homeostasis > choline kinase (2):
OsR498G0511247700.01, OsR498G0101891000.01

Identifier: 5.2.5.5
Parent bin: Lipid metabolism > glycerolipid biosynthesis > phosphatidylcholine
Child terms with annotated genes: Lipid metabolism > glycerolipid biosynthesis > phosphatidylcholine > choline homeostasis > phosphocholine phosphatase (3); Lipid metabolism > glycerolipid biosynthesis > phosphatidylcholine > choline homeostasis > choline kinase (2)
